GMP biosynthesis in Corynebacterium phocae

Class: Purine metabolism. Proteins placed by automatic annotation (unreviewed entries).

Sub-pathway: GMP from XMP (L-Gln route)
Step 1 of 1: GMP synthase (glutamine-hydrolyzing) (EC 6.3.5.2). Genes: guaA (CPHO_10090, A0A1L7D6Q4)
  XMP + L-glutamine + ATP + H2O = GMP + L-glutamate + AMP + diphosphate + 2 H(+) [RHEA:11680]
